1,4-dihydroxy-2-naphthoate biosynthesis in Zeimonas arvi

Class: Quinol/quinone metabolism. Proteins placed by automatic annotation (unreviewed entries).

Sub-pathway: 1,4-dihydroxy-2-naphthoate from chorismate
Step 6 of 7: 1,4-dihydroxy-2-naphthoyl-CoA synthase (EC 4.1.3.36). Genes: badI (FHP08_03550, A0A5C8P686)
  2-succinylbenzoyl-CoA + H(+) = 1,4-dihydroxy-2-naphthoyl-CoA + H2O [RHEA:26562]
